MapMan bin: Protein modification > glycosylation > O-linked glycosylation > serine/threonine O-linked glycosylation > O-fucosyltransferase (OFT1)
Species: Miscanthus sinensis
Database: MapMan bin assignment (PLAZA 5.0)
Identifier: 18.1.2.2.3
Parent bin: Protein modification > glycosylation > O-linked glycosylation > serine/threonine O-linked glycosylation

Genes assigned to this bin (2):
- Misin08G053800
- Misin07G053200
